A KEGG organism pathway
Organism: Shewanella psychrotolerans (Prokaryotes > Bacteria > other Gammaproteobacteria > Shewanella)
Genes are placed on KEGG's reference pathway by orthology. The organism may not use every step.
Only part of this genome's gene assignments is listed here.

[Reactions]
* Hydrogen selenide => Selenophosphoric acid. ATP + Hydrogen selenide + H2O <=> AMP + Selenophosphoric acid + Orthophosphate (R03595, EC 2.7.9.3). Catalysed by selenide, water dikinase: selD (K0I62_00605).
* Selenate => Adenylyl selenate. ATP + Selenate <=> Diphosphate + Adenylyl selenate (R04929, EC 2.7.7.4). Catalysed by sulfate adenylyltransferase subunit 1: cysN (K0I62_12675); sulfate adenylyltransferase subunit 2: cysD (K0I62_12680).
* L-Selenocysteine => L-Selenocystathionine. O-Phosphorylhomoserine + L-Selenocysteine <=> L-Selenocystathionine + Orthophosphate (R04944, EC 2.5.1.48). Catalysed by cystathionine gamma-synthase: metB (K0I62_02655).
* L-Selenocystathionine => Selenohomocysteine. L-Selenocystathionine + H2O <=> Selenohomocysteine + Ammonia + Pyruvate (R04941, EC 4.4.1.13). Catalysed by cysteine-S-conjugate beta-lyase: K0I62_08785.
* Selenohomocysteine => L-Selenomethionine. Selenohomocysteine + 5-Methyltetrahydropteroyltri-L-glutamate <=> L-Selenomethionine + Tetrahydropteroyltri-L-glutamate (R09365, EC 2.1.1.13, 2.1.1.14). Catalysed by 5-methyltetrahydrofolate--homocysteine methyltransferase: metH (K0I62_03500); 5-methyltetrahydropteroyltriglutamate--homocysteine methyltransferase: metE (K0I62_04630).
* L-Selenomethionine => Methaneselenol. L-Selenomethionine + H2O <=> Methaneselenol + Ammonia + 2-Oxobutanoate (R04770, EC 4.4.1.11). Catalysed by methionine-gamma-lyase: K0I62_06735.
* L-Selenomethionine => Selenomethionyl-tRNA(Met). ATP + L-Selenomethionine + tRNA(Met) <=> AMP + Diphosphate + Selenomethionyl-tRNA(Met) (R04773, EC 6.1.1.10). Catalysed by methionyl-tRNA synthetase: metG (K0I62_11960).
* L-Selenocysteine => L-Selenocystathionine. O-Succinyl-L-homoserine + L-Selenocysteine <=> L-Selenocystathionine + Succinate (R04946, EC 2.5.1.48). Catalysed by cystathionine gamma-synthase: metB.
* Selenite => Hydrogen selenide. Hydrogen selenide + 3 NADP+ + 3 H2O <=> Selenite + 3 NADPH + 5 H+ (R03596, EC 1.8.1.9). Catalysed by thioredoxin reductase (NADPH): trxB (K0I62_09150).
* Methylselenic acid => Methaneselenol. 2 NADPH + 2 H+ + Methylselenic acid <=> 2 NADP+ + 2 H2O + Methaneselenol (R09372, EC 1.8.1.9). Catalysed by thioredoxin reductase (NADPH): trxB.

Name of this pathway: Selenocompound metabolism - Shewanella psychrotolerans
KEGG pathway spsj00450
Class: Metabolism > Metabolism of other amino acids
